Pathway: Ribosome - Protobothrops mucrosquamatus (Taiwan habu)
KEGG pathway pmur03010
Organism: Protobothrops mucrosquamatus (Taiwan habu) (Eukaryotes > Animals > Reptiles > Squamata)
Projected from a reference pathway through KEGG orthologs, so not all of it need apply to this organism.
Class: Genetic Information Processing > Translation

[Genes]
  114923773: small subunit 18S ribosomal RNA [K01979]
  114923112: large subunit 5S ribosomal RNA [K01981]
  114922270: large subunit 28S/25S ribosomal RNA [K01982]
  114922902: large subunit 5.8S ribosomal RNA [K01986]
  MRPL1 (107287830): large subunit ribosomal protein L1 [K02863]
  MRPL10 (107282636): large subunit ribosomal protein L10 [K02864]
  107285105: large subunit ribosomal protein L10 [K02864]
  RPL10A (107289041): large subunit ribosomal protein L10Ae [K02865]
  107301740: large subunit ribosomal protein L10Ae [K02865]
  RPL10 (107286700): large subunit ribosomal protein L10e [K02866]
  107290310: large subunit ribosomal protein L10e [K02866]
  MRPL11 (107302634): large subunit ribosomal protein L11 [K02867]
  RPL11 (107290741): large subunit ribosomal protein L11e [K02868]
  RPL12 (107298654): large subunit ribosomal protein L12e [K02870]
  MRPL13 (107296686): large subunit ribosomal protein L13 [K02871]
  RPL13A (107282491): large subunit ribosomal protein L13Ae [K02872]
  107296474: large subunit ribosomal protein L13Ae [K02872]
  RPL13 (107283511): large subunit ribosomal protein L13e [K02873]
  MRPL14 (107295871): large subunit ribosomal protein L14 [K02874]
  RPL14 (107294063): large subunit ribosomal protein L14e [K02875]
  MRPL15 (107291189): large subunit ribosomal protein L15 [K02876]
  RPL15 (107283757): large subunit ribosomal protein L15e [K02877]
  MRPL16 (107290798): large subunit ribosomal protein L16 [K02878]
  MRPL17 (107287335): large subunit ribosomal protein L17 [K02879]
  107297945: large subunit ribosomal protein L17e [K02880]
  MRPL18 (107297602): large subunit ribosomal protein L18 [K02881]
  RPL18A (107291723): large subunit ribosomal protein L18Ae [K02882]
  RPL18 (107283089): large subunit ribosomal protein L18e [K02883]
  107297888: large subunit ribosomal protein L18e [K02883]
  MRPL19 (107284283): large subunit ribosomal protein L19 [K02884]
  RPL19 (107303061): large subunit ribosomal protein L19e [K02885]
  MRPL2 (107283391): large subunit ribosomal protein L2 [K02886]
  MRPL20 (107287522): large subunit ribosomal protein L20 [K02887]
  MRPL21 (107298171): large subunit ribosomal protein L21 [K02888]
  RPL21 (107296863): large subunit ribosomal protein L21e [K02889]
  MRPL22 (107290968): large subunit ribosomal protein L22 [K02890]
  RPL22 (107284664): large subunit ribosomal protein L22e [K02891]
  RPL22L1 (107296423): large subunit ribosomal protein L22e [K02891]
  MRPL23 (107297910): large subunit ribosomal protein L23 [K02892]
  RPL23 (107286406): large subunit ribosomal protein L23e [K02894]
  MRPL24 (107298209): large subunit ribosomal protein L24 [K02895]
  RSL24D1 (107283179): large subunit ribosomal protein L24e [K02896]
  RPL24 (107285070): large subunit ribosomal protein L24e [K02896]
  RPL26L1 (107289881): large subunit ribosomal protein L26e [K02898]
  MRPL27 (107283814): large subunit ribosomal protein L27 [K02899]
  RPL27 (107285923): large subunit ribosomal protein L27e [K02901]
  MRPL3 (107286060): large subunit ribosomal protein L3 [K02906]
  MRPL30 (107302366): large subunit ribosomal protein L30 [K02907]
  RPL30 (107285295): large subunit ribosomal protein L30e [K02908]
  RPL31 (107288166): large subunit ribosomal protein L31e [K02910]
  MRPL32 (107290474): large subunit ribosomal protein L32 [K02911]
  RPL32 (107294257): large subunit ribosomal protein L32e [K02912]
  MRPL33 (107288072): large subunit ribosomal protein L33 [K02913]
  MRPL34 (107282286): large subunit ribosomal protein L34 [K02914]
  RPL34 (107283687): large subunit ribosomal protein L34e [K02915]
  MRPL35 (107302395): large subunit ribosomal protein L35 [K02916]
  RPL35 (107296784): large subunit ribosomal protein L35e [K02918]
  RPL36 (107282275): large subunit ribosomal protein L36e [K02920]
  RPL37A (107302031): large subunit ribosomal protein L37Ae [K02921]
  RPL37 (107291125): large subunit ribosomal protein L37e [K02922]
  RPL38 (107286816): large subunit ribosomal protein L38e [K02923]
  RPL39 (107302757): large subunit ribosomal protein L39e [K02924]
  RPL3L (107287716): large subunit ribosomal protein L3e [K02925]
  RPL3 (107288136): large subunit ribosomal protein L3e [K02925]
  MRPL4 (107285696): large subunit ribosomal protein L4 [K02926]
  UBA52 (107282884): ubiquitin-60S ribosomal protein L40 [K02927]
  107291583: large subunit ribosomal protein L44e [K02929]
  RPL4 (107283913): large subunit ribosomal protein L4e [K02930]
  RPL5 (107290191): 60S ribosomal protein L5 [K02932]
  RPL6 (107286990): large subunit ribosomal protein L6e [K02934]
  RPL7A (107297468): large subunit ribosomal protein L7Ae [K02936]
  RPL7 (107288532): large subunit ribosomal protein L7e [K02937]
  RPL8 (107286520): large subunit ribosomal protein L8e [K02938]
  107299746: large subunit ribosomal protein L9 [K02939]
  RPL9 (107302809): large subunit ribosomal protein L9e [K02940]
  RPLP0 (107288792): large subunit ribosomal protein LP0 [K02941]
  RPLP1 (107298433): large subunit ribosomal protein LP1 [K02942]
  RPLP2 (107284012): large subunit ribosomal protein LP2 [K02943]
  107302285: large subunit ribosomal protein LP2 [K02943]
  MRPS10 (107286416): small subunit ribosomal protein S10 [K02946]
  MRPS11 (107293679): small subunit ribosomal protein S11 [K02948]
  107300900: small subunit ribosomal protein S11 [K02948]
  RPS11 (107298535): small subunit ribosomal protein S11e [K02949]
  RPS12 (107286516): small subunit ribosomal protein S12e [K02951]
  107300861: small subunit ribosomal protein S12e [K02951]
  RPS13 (107290393): small subunit ribosomal protein S13e [K02953]
  MRPS14 (107287315): small subunit ribosomal protein S14 [K02954]
  RPS14 (107290983): small subunit ribosomal protein S14e [K02955]
  MRPS15 (107283722): small subunit ribosomal protein S15 [K02956]
  RPS15A (107297082): small subunit ribosomal protein S15Ae [K02957]
  RPS15 (107282879): small subunit ribosomal protein S15e [K02958]
  MRPS16 (107290014): small subunit ribosomal protein S16 [K02959]
  RPS16 (107284041): small subunit ribosomal protein S16e [K02960]
  MRPS17 (107288575): small subunit ribosomal protein S17 [K02961]
  RPS17 (107289662): small subunit ribosomal protein S17e [K02962]
  MRPS18A (107289257): small subunit ribosomal protein S18 [K02963]
  MRPS18C (107303186): small subunit ribosomal protein S18 [K02963]
  RPS19 (107296022): small subunit ribosomal protein S19e [K02966]
  RPS20 (107284323): small subunit ribosomal protein S20e [K02969]
  MRPS21 (107289942): small subunit ribosomal protein S21 [K02970]
  RPS21 (107297337): small subunit ribosomal protein S21e [K02971]
  107282198: small subunit ribosomal protein S23e [K02973]
  RPS23 (107282200): small subunit ribosomal protein S23e [K02973]
  RPS24 (107297400): small subunit ribosomal protein S24e [K02974]
  RPS26 (107287776): small subunit ribosomal protein S26e [K02976]
  RPS27A (107302309): ubiquitin-40S ribosomal protein S27a [K02977]
  RPS27 (107285212): small subunit ribosomal protein S27e [K02978]
  107291505: small subunit ribosomal protein S27e [K02978]
  RPS28 (107299621): small subunit ribosomal protein S28e [K02979]
  107301911: small subunit ribosomal protein S28e [K02979]
  RPS2 (107287714): small subunit ribosomal protein S2e [K02981]
  FAU (107296000): small subunit ribosomal protein S30e [K02983]
  RPS3A (107287886): small subunit ribosomal protein S3Ae [K02984]
  RPS3 (107289764): small subunit ribosomal protein S3e [K02985]
  107283300: 40S ribosomal protein S4-like [K02987]
  MRPS5 (107289234): small subunit ribosomal protein S5 [K02988]
  RPS5 (107296593): small subunit ribosomal protein S5e [K02989]
  MRPS6 (107293891): small subunit ribosomal protein S6 [K02990]
  107295928: 40S ribosomal protein S6 [K02991]
  MRPS7 (107292720): small subunit ribosomal protein S7 [K02992]
  107294089: 40S ribosomal protein S7 [K02993]
  RPS8 (107283414): small subunit ribosomal protein S8e [K02995]
  MRPS9 (107286814): small subunit ribosomal protein S9 [K02996]
  RPSA (107293638): small subunit ribosomal protein SAe [K02998]
  RACK1 (107289622): guanine nucleotide-binding protein subunit beta-2-like 1 protein [K14753]
  MRPL58 (107286652): peptidyl-tRNA hydrolase ICT1 (large subunit ribosomal protein L58) [K15033; EC 3.1.1.29]
  MRPS18B (107297732): small subunit ribosomal protein S18b, mitochondrial [K16174]
  AURKAIP1 (107287540): aurora kinase A-interacting protein [K16830]
  MRPS22 (107292258): small subunit ribosomal protein S22 [K17401]
  MRPS23 (107297225): small subunit ribosomal protein S23 [K17402]
  MRPS24 (107283249): small subunit ribosomal protein S24 [K17403]
  MRPS25 (107300118): small subunit ribosomal protein S25 [K17404]
  MRPS26 (107296389): small subunit ribosomal protein S26 [K17405]
  MRPS27 (107289738): small subunit ribosomal protein S27 [K17406]
  MRPS28 (107302897): small subunit ribosomal protein S28 [K17407]
  DAP3 (107299347): small subunit ribosomal protein S29 [K17408]
  MRPS30 (107291017): small subunit ribosomal protein S30 [K17409]
  107301408: small subunit ribosomal protein S30 [K17409]
  MRPS31 (107289856): small subunit ribosomal protein S31 [K17410]
  MRPS33 (107288676): small subunit ribosomal protein S33 [K17411]
  MRPS34 (107293801): small subunit ribosomal protein S34 [K17412]
  MRPS35 (107298585): small subunit ribosomal protein S35 [K17413]
  KGD4 (107300616): small subunit ribosomal protein S36 [K17414]
  MRPL37 (107283029): large subunit ribosomal protein L37 [K17418]
  MRPL38 (107290790): large subunit ribosomal protein L38 [K17419]
  MRPL41 (107298653): large subunit ribosomal protein L41 [K17422]
  MRPL42 (107284716): large subunit ribosomal protein L42 [K17423]
  MRPL43 (107285269): large subunit ribosomal protein L43 [K17424]
  MRPL44 (107287771): large subunit ribosomal protein L44 [K17425; EC 3.1.26.-]
  107300902: large subunit ribosomal protein L46 [K17427]
  MRPL47 (107292405): large subunit ribosomal protein L47 [K17428]
  MRPL48 (107287049): large subunit ribosomal protein L48 [K17429]
  MRPL49 (107296001): large subunit ribosomal protein L49 [K17430]
  MRPL50 (107298175): large subunit ribosomal protein L50 [K17431]
  MRPL51 (107285808): large subunit ribosomal protein L51 [K17432]
  MRPL52 (107295091): large subunit ribosomal protein L52 [K17433]
  MRPL53 (107302902): large subunit ribosomal protein L53 [K17434]
  MRPL54 (107282882): large subunit ribosomal protein L54 [K17435]
  MRPL55 (107286012): large subunit ribosomal protein L55 [K17436]
  PTCD3 (107302398): pentatricopeptide repeat domain-containing protein 3 (small subunit ribosomal protein S39) [K17659]
